# Lipid metabolism > glycerolipid metabolism > phosphatidylcholine biosynthesis > acyl-CoA:lysophosphatidylcholine acyltransferase

Organism: Oryza sativa Japonica Group
Source: MapMan bin assignment (MapMan store resource 541)

Genes assigned to this bin (1):
- LOC4330302 (lysophospholipid acyltransferase 2)

Identifier: 5.2.5.6
Parent bin: Lipid metabolism > glycerolipid metabolism > phosphatidylcholine biosynthesis
